Pyridoxine 5'-phosphate biosynthesis in Nonomuraea fuscirosea

Class: Cofactor biosynthesis. Proteins placed by automatic annotation (unreviewed entries).

Sub-pathway: pyridoxine 5'-phosphate from D-erythrose 4-phosphate
Step 3 of 5: phosphoserine transaminase (EC 2.6.1.52). Genes: serC (B0I32_111326, A0A2T0MWL0)
  4-(phosphooxy)-L-threonine + 2-oxoglutarate = (R)-3-hydroxy-2-oxo-4-phosphooxybutanoate + L-glutamate [RHEA:16573]
  O-phospho-L-serine + 2-oxoglutarate = 3-phosphooxypyruvate + L-glutamate [RHEA:14329]
